Organism: Dioscorea rotundata
Source: DrotundataCyc enzyme list, placed on PMN pathways by enzyme name (computationally predicted pathway/genome database)

Steps:
1. (S)-(+)-allantoin [out] + H+ [out] => (S)-(+)-allantoin [in] + H+ [in] (location: inner membrane (sensu Gram-negative Bacteria))
   no enzyme is linked to this step in the database
2. (S)-(+)-allantoin + H2O => H+ + allantoate (EC 3.5.2.5)
   enzyme: allantoinase, encoded by DRNTG_19907
3. 2 H+ + allantoate + H2O => (S)-ureidoglycine + ammonium + CO2 (EC 3.5.3.9)
   enzyme: allantoate amidohydrolase, encoded by DRNTG_13989
4. (S)-ureidoglycine + H2O => (S)-ureidoglycolate + ammonium (EC 3.5.3.26)
   enzyme: (S)-ureidoglycine aminohydrolase, encoded by DRNTG_11617, DRNTG_12117, DRNTG_20140, DRNTG_17157

Genes (6): DRNTG_19907, DRNTG_13989, DRNTG_11617, DRNTG_12117, DRNTG_20140, DRNTG_17157

The pathway described above is: allantoin degradation to ureidoglycolate II (ammonia producing)

Identifier: PWY-5698
Pathway class: Allantoin Degradation
Part of: allantoin degradation to glyoxylate II
Evidence in the reference record: experimental

Summary (from the reference record of this pathway):
Many organisms that degrade (S)-(+)-allantoin do so with the concomitant production of ammonia. There are two steps in which ammonia can form during allantoin degradation, and the first of them is the conversion of allantoate to (S)-ureidoglycolate by the enzyme allantoate amidohydrolase, which occurs via the intermediate a (-)-ureidoglycine. Other organisms can perform this conversion in a single step with production of urea (see allantoin degradation to ureidoglycolate I (urea producing)).
